Lipid metabolism > glycerolipid biosynthesis > cardiolipin
Capsicum annuum, MapMan bin assignment (PLAZA 5.0)

Identifier: 5.2.8
Parent bin: Lipid metabolism > glycerolipid biosynthesis
Child terms with annotated genes: Lipid metabolism > glycerolipid biosynthesis > cardiolipin > cardiolipin synthase (1); Lipid metabolism > glycerolipid biosynthesis > cardiolipin > cardiolipin deacylase (1)

Lipid metabolism > glycerolipid biosynthesis > cardiolipin > cardiolipin synthase (1):
CAN.G105.15

Lipid metabolism > glycerolipid biosynthesis > cardiolipin > cardiolipin deacylase (1):
CAN.G541.46
